Tetrahydrofolate biosynthesis in Falsihalocynthiibacter arcticus

Class: Cofactor biosynthesis. Proteins placed by automatic annotation (unreviewed entries).

Sub-pathway: 7,8-dihydrofolate from 2-amino-4-hydroxy-6-hydroxymethyl-7,8-dihydropteridine diphosphate and 4-aminobenzoate
Step 1 of 2: dihydropteroate synthase (EC 2.5.1.15). Genes: RC74_00210 (A0A126UW12)
  (7,8-dihydropterin-6-yl)methyl diphosphate + 4-aminobenzoate = 7,8-dihydropteroate + diphosphate [RHEA:19949]
Step 2 of 2: tetrahydrofolate synthase (EC 6.3.2.17); dihydrofolate synthase (EC 6.3.2.12). Genes: RC74_04610 (A0A126UXN8)
  (6S)-5,6,7,8-tetrahydrofolyl-(gamma-L-Glu)(n) + L-glutamate + ATP = (6S)-5,6,7,8-tetrahydrofolyl-(gamma-L-Glu)(n+1) + ADP + phosphate + H(+) [RHEA:10580]
  7,8-dihydropteroate + L-glutamate + ATP = 7,8-dihydrofolate + ADP + phosphate + H(+) [RHEA:23584]
  (6R)-5,10-methylenetetrahydrofolyl-(gamma-L-Glu)(n) + L-glutamate + ATP = (6R)-5,10-methylenetetrahydrofolyl-(gamma-L-Glu)(n+1) + ADP + phosphate + H(+) [RHEA:51912]
  10-formyltetrahydrofolyl-(gamma-L-Glu)(n) + L-glutamate + ATP = 10-formyltetrahydrofolyl-(gamma-L-Glu)(n+1) + ADP + phosphate + H(+) [RHEA:51904]

Not placed at a step:
Other members. Genes: RC74_08280 (A0A126V5I6)
